Organism: Volvox carteri f. nagariensis. Proteins placed by automatic annotation (unreviewed entries).

Sub-pathway: dUMP from dCTP (dUTP route)
Step 2 of 2: dUTP diphosphatase (EC 3.6.1.23). Genes: VOLCADRAFT_109897 (D8U4X9)
  dUTP + H2O = dUMP + diphosphate + H(+) [RHEA:10248]

Pathway: dUMP biosynthesis (pyrimidine metabolism) in Volvox carteri f. nagariensis.
